Organism: Mobiluncus mulieris ATCC 35239. Proteins placed by automatic annotation (unreviewed entries).

Sub-pathway: L-serine from 3-phospho-D-glycerate
Step 2 of 3: phosphoserine transaminase (EC 2.6.1.52). Genes: serC (HMPREF0580_0069, E0QMF5)
  O-phospho-L-serine + 2-oxoglutarate = 3-phosphooxypyruvate + L-glutamate [RHEA:14329]
  4-(phosphooxy)-L-threonine + 2-oxoglutarate = (R)-3-hydroxy-2-oxo-4-phosphooxybutanoate + L-glutamate [RHEA:16573]
Step 3 of 3: phosphoserine phosphatase (EC 3.1.3.3). Genes: serB (HMPREF0580_1666, E0QS01)
  O-phospho-D-serine + H2O = D-serine + phosphate [RHEA:24873]
  O-phospho-L-serine + H2O = L-serine + phosphate [RHEA:21208]

Pathway: L-serine biosynthesis (amino-acid biosynthesis) in Mobiluncus mulieris ATCC 35239.
